# Quorum sensing - Bacteriovorax stolpii
KEGG pathway bsto02024
Organism: Bacteriovorax stolpii (Prokaryotes > Bacteria > Bdellovibrionota > Bacteriovorax)
Projected from a reference pathway through KEGG orthologs, so not all of it need apply to this organism.
Class: Cellular Processes > Cellular community - prokaryotes

Genes
  C0V70_10560: hypothetical protein [K01658; EC 4.1.3.27]
  C0V70_04050: DNA-binding response regulator [K07667]
  C0V70_09215: ethanolamine utilization protein EutJ [K01999]
  C0V70_14265: amino acid ABC transporter substrate-binding protein [K01999]
  C0V70_09210: branched-chain amino acid ABC transporter permease [K01997]
  C0V70_14260: branched-chain amino acid ABC transporter permease [K01997]
  C0V70_09205: branched-chain amino acid ABC transporter permease [K01998]
  C0V70_14255: ABC transporter [K01995]
  livG (C0V70_09200): high-affinity branched-chain amino acid ABC transporter ATP-binding protein LivG [K01995]
  C0V70_09195: ABC transporter ATP-binding protein [K01996]
  C0V70_14250: ABC transporter ATP-binding protein [K01996]
  C0V70_00775: long-chain fatty acid--CoA ligase [K01897; EC 6.2.1.3]
  C0V70_02865: long-chain-fatty-acid--CoA ligase [K01897; EC 6.2.1.3]
  C0V70_08490: hypothetical protein [K10914]
  C0V70_10205: hypothetical protein [K10914]
  C0V70_14630: hypothetical protein [K10914]
  C0V70_06740: hypothetical protein [K09936]
  C0V70_00430: hypothetical protein [K02035]
  C0V70_00800: hypothetical protein [K02035]
  C0V70_08215: hypothetical protein [K02035]
  C0V70_13555: hypothetical protein [K02035]
  C0V70_16200: hypothetical protein [K02035]
  C0V70_16195: ABC transporter permease [K02033]
  C0V70_17440: hypothetical protein [K02033]
  C0V70_16190: ABC transporter permease [K02034]
  C0V70_17435: hypothetical protein [K02034]
  C0V70_12615: ABC transporter ATP-binding protein [K02031]
  C0V70_16185: peptide ABC transporter ATP-binding protein [K02031]
  C0V70_16180: oligopeptide ABC transporter ATP-binding protein [K02032]
  C0V70_18905: hypothetical protein [K03217]
  secE (C0V70_18190): preprotein translocase subunit SecE [K03073]
  secG (C0V70_02670): preprotein translocase subunit SecG [K03075]
  secY (C0V70_18025): preprotein translocase subunit SecY [K03076]
  yajC (C0V70_10065): preprotein translocase subunit YajC [K03210]
  C0V70_08620: preprotein translocase subunit SecA [K03070; EC 7.4.2.8]
  C0V70_17270: signal recognition particle-docking protein FtsY [K03110]
  C0V70_11020: signal recognition particle protein [K03106; EC 3.6.5.4]
